Organism: Aminobacter aganoensis. Proteins placed by automatic annotation (unreviewed entries).

Sub-pathway: acetoacetate and fumarate from L-phenylalanine
Step 1 of 6: phenylalanine 4-monooxygenase (EC 1.14.16.1). Genes: GGR00_001970 (A0A7X0KKP6)
  (6R)-L-erythro-5,6,7,8-tetrahydrobiopterin + L-phenylalanine + O2 = (4aS,6R)-4a-hydroxy-L-erythro-5,6,7,8-tetrahydrobiopterin + L-tyrosine [RHEA:20273]
Step 4 of 6: homogentisate 1,2-dioxygenase (EC 1.13.11.5). Genes: hmgA (GGR00_004857, A0A7X0FCA5)
  homogentisate + O2 = 4-maleylacetoacetate + H(+) [RHEA:15449]

Not placed at a step:
Other members. Genes: GGR00_000223 (A0A7X0KI94)

Pathway: L-phenylalanine degradation (amino-acid degradation) in Aminobacter aganoensis.
